Organism: Lonicera japonica
Source: MapMan bin assignment (PLAZA 5.0)

Enoyl-CoA hydratase (1):
Lj1A600T64

Hydroxyacyl-CoA dehydrogenase (2):
Lj7A335T27, Lju470C11G11

3-ketoacyl-CoA thiolase (3):
Lj2A1134G25, Lj3C581T3, Lj6C613T0

Acetyl-CoA carboxylase (1):
Lj4C108T3

MapMan bin: Secondary metabolism > phenolics > flavonoid biosynthesis > polyketide/acetate pathway
Identifier: 9.2.2.1
Parent bin: Secondary metabolism > phenolics > flavonoid biosynthesis
Child terms with annotated genes: Secondary metabolism > phenolics > flavonoid biosynthesis > polyketide/acetate pathway > enoyl-CoA hydratase (ECH) (1); Secondary metabolism > phenolics > flavonoid biosynthesis > polyketide/acetate pathway > hydroxyacyl-CoA dehydrogenase (HCD) (2); Secondary metabolism > phenolics > flavonoid biosynthesis > polyketide/acetate pathway > 3-ketoacyl-CoA thiolase (KAT) (3); Secondary metabolism > phenolics > flavonoid biosynthesis > polyketide/acetate pathway > acetyl-CoA carboxylase (ACC) (1)
